MapMan bin: Cell division > DNA replication > initiation > MCM8-9 auxiliary complex
Species: Beta vulgaris subsp. vulgaris
Database: MapMan bin assignment (MapMan store resource 534)
Identifier: 13.1.2.2
Parent bin: Cell division > DNA replication > initiation
Child terms with annotated genes: Cell division > DNA replication > initiation > MCM8-9 auxiliary complex > component MCM8 (1); Cell division > DNA replication > initiation > MCM8-9 auxiliary complex > component MCM9 (1)

Cell division > DNA replication > initiation > MCM8-9 auxiliary complex > component MCM8 (1):
- bv_007520_szfd

Cell division > DNA replication > initiation > MCM8-9 auxiliary complex > component MCM9 (1):
- bv9_215510_gqjt
